A KEGG organism pathway
Organism: Desulfobaculum bizertense (Prokaryotes > Bacteria > Thermodesulfobacteriota > Desulfobaculum)
Projected from a reference pathway through KEGG orthologs, so not all of it need apply to this organism.

## Reaction sequence 1
1) Glycine + Lipoylprotein <=> [Protein]-S8-aminomethyldihydrolipoyllysine + CO2 (R03425, EC 1.4.4.2). Catalysed by glycine cleavage system P protein (glycine dehydrogenase) subunit 1: gcvPA (LWC08_00790); glycine cleavage system P protein (glycine dehydrogenase) subunit 2: gcvPB (LWC08_00785).
2) [Protein]-S8-aminomethyldihydrolipoyllysine + Tetrahydrofolate <=> Dihydrolipoylprotein + 5,10-Methylenetetrahydrofolate + Ammonia (R04125, EC 2.1.2.10). Catalysed by glycine cleavage system T protein (aminomethyltransferase): gcvT (LWC08_04415).
3) Dihydrolipoylprotein => Lipoylprotein. Dihydrolipoylprotein + NAD+ <=> Lipoylprotein + NADH + H+ (R03815, EC 1.8.1.4). Catalysed by dihydrolipoyl dehydrogenase: lpdA (LWC08_00780).
4) From the substrate of step 2: Glycine + Tetrahydrofolate => Ammonia + 5,10-Methylenetetrahydrofolate. Glycine + Tetrahydrofolate + NAD+ <=> 5,10-Methylenetetrahydrofolate + Ammonia + CO2 + NADH + H+ (R01221, EC 1.4.1.27). Catalysed by glycine cleavage system P protein (glycine dehydrogenase) subunit 1: gcvPA; glycine cleavage system P protein (glycine dehydrogenase) subunit 2: gcvPB; dihydrolipoyl dehydrogenase: lpdA; glycine cleavage system T protein (aminomethyltransferase): gcvT; glycine cleavage system H protein: gcvH (LWC08_00795).

## Reaction sequence 2 (genes listed for only part of it)
1) L-Aspartate => 4-Phospho-L-aspartate. ATP + L-Aspartate <=> ADP + 4-Phospho-L-aspartate (R00480, EC 2.7.2.4). Catalysed by aspartate kinase: LWC08_04235.
2) 4-Phospho-L-aspartate => L-Aspartate 4-semialdehyde. L-Aspartate 4-semialdehyde + Orthophosphate + NADP+ <=> 4-Phospho-L-aspartate + NADPH + H+ (R02291, EC 1.2.1.11). Catalysed by aspartate-semialdehyde dehydrogenase: LWC08_00990.
3) L-Aspartate 4-semialdehyde <=> L-Homoserine. L-Homoserine + NAD+ <=> L-Aspartate 4-semialdehyde + NADH + H+ (R01773, EC 1.1.1.3). Catalysed by homoserine dehydrogenase: LWC08_00210. Alternatively: L-Homoserine + NADP+ <=> L-Aspartate 4-semialdehyde + NADPH + H+ (R01775, EC 1.1.1.3). Catalysed by homoserine dehydrogenase: LWC08_00210.
4) L-Homoserine => O-Phospho-L-homoserine. Reaction R01771. No gene is listed for this step.
5) O-Phospho-L-homoserine => L-Threonine. O-Phospho-L-homoserine + H2O <=> L-Threonine + Orthophosphate (R01466, EC 4.2.3.1). Catalysed by threonine synthase: thrC (LWC08_05750).

## Reaction sequence 3 (genes listed for only part of it)
1) 3-Phospho-D-glycerate <=> 3-Phosphonooxypyruvate. 3-Phospho-D-glycerate + NAD+ <=> 3-Phosphonooxypyruvate + NADH + H+ (R01513, EC 1.1.1.95). Catalysed by D-3-phosphoglycerate dehydrogenase / 2-oxoglutarate reductase: LWC08_01560.
2) 3-Phosphonooxypyruvate <=> O-Phospho-L-serine. Reaction R04173. No gene is listed for this step.
3) O-Phospho-L-serine => L-Serine. O-Phospho-L-serine + H2O <=> L-Serine + Orthophosphate (R00582, EC 3.1.3.3). Catalysed by phosphoserine phosphatase: serB (LWC08_14625).

## Further reactions
  Glycine <=> L-Serine. 5,10-Methylenetetrahydrofolate + Glycine + H2O <=> Tetrahydrofolate + L-Serine (R00945, EC 2.1.2.1). Catalysed by glycine hydroxymethyltransferase: LWC08_13255, LWC08_13405.
  L-Serine => Pyruvate. L-Serine <=> Pyruvate + Ammonia (R00220, EC 4.3.1.17). Catalysed by L-serine dehydratase: LWC08_01415, LWC08_09935.
  L-Threonine <=> Glycine. L-Threonine <=> Glycine + Acetaldehyde (R00751, EC 4.1.2.48). Catalysed by threonine aldolase: LWC08_12965.
  Betaine => N,N-Dimethylglycine. Betaine + Co(I) corrinoid protein <=> N,N-Dimethylglycine + Methyl-Co(III) corrinoid protein (R12787, EC 2.1.1.376). Catalysed by glycine betaine---corrinoid protein Co-methyltransferase: LWC08_01290.
  Glycine <=> L-2-Amino-3-oxobutanoic acid. Acetyl-CoA + Glycine <=> CoA + L-2-Amino-3-oxobutanoic acid (R00371, EC 2.3.1.29). Catalysed by glycine C-acetyltransferase: LWC08_06220.
  Glycine <=> L-Allothreonine. L-Allothreonine <=> Glycine + Acetaldehyde (R06171, EC 4.1.2.48). Catalysed by threonine aldolase: LWC08_12965.
  L-Serine => Phosphatidylserine. CDP-diacylglycerol + L-Serine <=> CMP + Phosphatidylserine (R01800, EC 2.7.8.8). Catalysed by CDP-diacylglycerol---serine O-phosphatidyltransferase: pssA (LWC08_00965).
  L-Serine => L-Tryptophan. L-Serine + Indoleglycerol phosphate <=> L-Tryptophan + D-Glyceraldehyde 3-phosphate + H2O (R02722, EC 4.2.1.20). Catalysed by tryptophan synthase alpha chain: trpA (LWC08_10740); tryptophan synthase beta chain: trpB (LWC08_10730), trpB (LWC08_10745).
  D-Glycerate <=> Hydroxypyruvate. D-Glycerate + NAD+ <=> Hydroxypyruvate + NADH + H+ (R01388, EC 1.1.1.29). Catalysed by glycerate dehydrogenase: LWC08_13090.
  2-Phospho-D-glycerate <=> 3-Phospho-D-glycerate (R01518, EC 5.4.2.12). Catalysed by 2,3-bisphosphoglycerate-independent phosphoglycerate mutase: gpmI (LWC08_03245); 2,3-bisphosphoglycerate-independent phosphoglycerate mutase: LWC08_00205.

The pathway described above: Glycine, serine and threonine metabolism - Desulfobaculum bizertense
KEGG pathway pbiz00260
Class: Metabolism > Amino acid metabolism

## Modules complete in this genome
  Glycine cleavage system (M00621)
